UDP-alpha-D-glucuronate biosynthesis in Thermosulfurimonas marina

Class: Nucleotide-sugar biosynthesis. Proteins placed by automatic annotation (unreviewed entries).

Sub-pathway: UDP-alpha-D-glucuronate from UDP-alpha-D-glucose
Step 1 of 1: UDP-glucose 6-dehydrogenase (EC 1.1.1.22). Genes: FVE67_01035 (A0A6H1WQM4)
  UDP-alpha-D-glucose + 2 NAD(+) + H2O = UDP-alpha-D-glucuronate + 2 NADH + 3 H(+) [RHEA:23596]
